# SBT5.4
Organism: Arabidopsis thaliana
Protein name: Subtilisin-like protease SBT5.4

Ligands in cell-cell communication lists:
- AT1G72290: listed by PlantPhoneDB; from STRING
- PSK4 (Phytosulfokines 3): listed by PlantPhoneDB; from STRING